Gut microbiome atlas model msp_1048: Peptidoglycan biosynthesis
Organism: unclassified Lachnoclostridium (metagenomic species pangenome msp_1048)
8 reactions.
The model file names no subsystems; reactions are grouped by the subsystem or pathway that their identifiers have in BiGG, VMH, KEGG or MetaCyc, so a group may be only a fragment of its pathway.

1. UDP-N-acetylmuramoyl-L-alanyl-D-glutamyl-L-lysine:alanyl-D-alanine, EC 6.3.2.10
   ATP + Ala-Ala + UDP-N-acetylmuramoyl-L-alanyl-D-glutamyl-L-lysine -> ADP + Phosphate + H+ + UDP-N-acetylmuramoyl-L-alanyl-D-glutamyl-L-lysyl-D-alanyl-D-alanine  (cytosol)

2. UDP-N-acetylmuramoyl-L-alanyl-D-glutamyl-L-lysine:alanyl-D-alanine, EC 6.3.2.10
   ATP + Ala-Ala + UDP-N-acetylmuramoyl-L-alanyl-gamma-D-glutamyl-L-lysine -> ADP + Phosphate + H+ + UDPMurAc(oyl-L-Ala-D-gamma-Glu-L-Lys-D-Ala-D-Ala)  (cytosol)

3. UDPMurAc(oyl-L-Ala-D-gamma-Glu-L-Lys-D-Ala-D-Ala):undecaprenyl-, EC 2.7.8.13
   Undecaprenylphosphate + UDPMurAc(oyl-L-Ala-D-gamma-Glu-L-Lys-D-Ala-D-Ala) <-> UMP + MurAc(oyl-L-Ala-D-gamma-Glu-L-Lys-D-Ala-D-Ala)-diphospho- undecaprenol  (cytosol)

4. UDPMurAc(oyl-L-Ala-D-gamma-Glu-L-Lys-D-Ala-D-Ala):undecaprenyl-, EC 2.7.8.13
   Undecaprenylphosphate + UDP-N-acetylmuramoyl-L-alanyl-D-glutamyl-6-carboxy-L-lysyl-D-alanyl- D-alanine <-> UMP + Undecaprenyl-diphospho-N-acetylmuramoyl-L-alanyl-D-glutamyl-meso-2-6-diaminopimeloyl-D-alanyl-D-alanine  (cytosol)

5. UDP-N-acetylglucosamine-N-acetylmuramyl-(pentapeptide)pyrophosphoryl-undecaprenol N-acetylglucosamine transferase, EC 2.4.1.227
   UDP-N-acetylglucosamine + Undecaprenyl-diphospho-N-acetylmuramoyl-L-alanyl-D-glutamyl-meso-2-6-diaminopimeloyl-D-alanyl-D-alanine <-> UDP + Undecaprenyl-diphospho-N-acetylmuramoyl--N-acetylglucosamine-L-ala-D-glu-meso-2-6-diaminopimeloyl-D-ala-D-ala  (cytosol)

6. UDP-N-acetylglucosamine-N-acetylmuramyl-(pentapeptide)pyrophosphoryl-undecaprenol N-acetylglucosamine transferase, EC 2.4.1.227
   UDP-N-acetylglucosamine + MurAc(oyl-L-Ala-D-gamma-Glu-L-Lys-D-Ala-D-Ala)-diphospho- undecaprenol <-> UDP + Undecaprenyl-diphospho-N-acetylmuramoyl-(N-acetylglucosamine)-L-alanyl-gamma-D-glutamyl-L-lysyl-D-alanyl-D-alanine  (cytosol)

7. Undecaprenyl-diphospho-N-acetylmuramoyl-(N-acetylglucosamine)-, EC 6.3.1.2
   ATP + NH3 + Undecaprenyl-diphospho-N-acetylmuramoyl-(N-acetylglucosamine)-L-alanyl-gamma-D-glutamyl-L-lysyl-D-alanyl-D-alanine -> ADP + Phosphate + H+ + Undecaprenyl-diphospho-N-acetylmuramoyl-(N-acetylglucosamine)-L-alanyl-D-isoglutaminyl-L-lysyl-D-alanyl-D-alanine  (cytosol)

8. Undecaprenyl-diphosphate phosphohydrolase, EC 3.6.1.27
   H2O + Bactoprenyl diphosphate -> Phosphate + H+ + Undecaprenylphosphate  (cytosol)